Organism: Furculomyces boomerangus. Proteins placed by automatic annotation (unreviewed entries).

Sub-pathway: GMP from XMP (L-Gln route)
Step 1 of 1: GMP synthase (glutamine-hydrolyzing) (EC 6.3.5.2). Genes: BB559_001614 (A0A2T9Z1F0)
  XMP + L-glutamine + ATP + H2O = GMP + L-glutamate + AMP + diphosphate + 2 H(+) [RHEA:11680]

Pathway: GMP biosynthesis (purine metabolism) in Furculomyces boomerangus.
